MapMan bin: Cell cycle organisation > mitosis and meiosis > meiotic recombination > meiotic crossover > class I interference-sensitive crossover pathway > transverse filament protein of synaptonemal complex (ZYP1/ZIP1)
Species: Calamus simplicifolius
Database: MapMan bin assignment (PLAZA 5.0)
Identifier: 13.3.5.5.1.3
Parent bin: Cell cycle organisation > mitosis and meiosis > meiotic recombination > meiotic crossover > class I interference-sensitive crossover pathway

Genes assigned to this bin (1):
- CALSI_Maker00045941
